Organism: Pelistega suis. Proteins placed by automatic annotation (unreviewed entries).

Sub-pathway: lipid IV(A) from (3R)-3-hydroxytetradecanoyl-[acyl-carrier-protein] and UDP-N-acetyl-alpha-D-glucosamine
Step 1 of 6: acyl-[acyl-carrier-protein]--UDP-N-acetylglucosamine O-acyltransferase (EC 2.3.1.129). Genes: lpxA (HKX39_04610, A0A849P1Y9)
  a (3R)-hydroxyacyl-[ACP] + UDP-N-acetyl-alpha-D-glucosamine = a UDP-3-O-[(3R)-3-hydroxyacyl]-N-acetyl-alpha-D-glucosamine + holo-[ACP] [RHEA:67812]
Step 2 of 6: UDP-3-O-acyl-N-acetylglucosamine deacetylase (EC 3.5.1.108). Genes: lpxC (HKX39_07745, A0A849P7T2)
  a UDP-3-O-[(3R)-3-hydroxyacyl]-N-acetyl-alpha-D-glucosamine + H2O = a UDP-3-O-[(3R)-3-hydroxyacyl]-alpha-D-glucosamine + acetate [RHEA:67816]
Step 4 of 6: UDP-2,3-diacylglucosamine diphosphatase (EC 3.6.1.54). Genes: lpxH (HKX39_06340, A0A849P8C7)
  UDP-2-N,3-O-bis[(3R)-3-hydroxytetradecanoyl]-alpha-D-glucosamine + H2O = 2-N,3-O-bis[(3R)-3-hydroxytetradecanoyl]-alpha-D-glucosaminyl 1-phosphate + UMP + 2 H(+) [RHEA:25213]
Step 6 of 6: tetraacyldisaccharide 4'-kinase (EC 2.7.1.130). Genes: lpxK (HKX39_05255, A0A849P4M2)
  a lipid A disaccharide + ATP = a lipid IVA + ADP + H(+) [RHEA:67840]

Pathway: lipid IV(A) biosynthesis (glycolipid biosynthesis) in Pelistega suis.
